Predicted complex BTG1-BTG2-CNOT7-GADD45B and others
Organism: Homo sapiens
Complex Portal accession: CPX-20197

Components:
- PABPN1L (Embryonic polyadenylate-binding protein 2, UniProt A6NDY0)
- GADD45B (Growth arrest and DNA damage-inducible protein GADD45 beta, UniProt O75293)
- BTG1 (Protein BTG1, UniProt P62324)
- BTG2 (Protein BTG2, UniProt P78543)
- CNOT7 (CCR4-NOT transcription complex subunit 7, UniProt Q9UIV1)

hu.MAP: huMAP3_10117.1
Evidence: machine learning method evidence used in automatic assertion (ECO:0008004)